Pathway: DNA replication - Fructilactobacillus vespulae
KEGG pathway fvs03030
Organism: Fructilactobacillus vespulae (Prokaryotes > Bacteria > Bacilli > Fructilactobacillus)
Genes are placed on KEGG's reference pathway by orthology. The organism may not use every step.
Only part of this genome's gene assignments is listed here.
Class: Genetic Information Processing > Replication and repair

[Genes]
ligA (R4B61_03955): DNA ligase (NAD+) [K01972; EC 6.5.1.2]
dnaB (R4B61_02225): replicative DNA helicase [K02314; EC 5.6.2.3]
dnaG (R4B61_05975): DNA primase [K02316; EC 2.7.7.101]
polA (R4B61_05210): DNA polymerase I [K02335; EC 2.7.7.7]
dnaE (R4B61_05950): DNA polymerase III subunit alpha [K02337; EC 2.7.7.7]
dnaN (R4B61_02275): DNA polymerase III subunit beta [K02338; EC 2.7.7.7]
holB (R4B61_07140): DNA polymerase III subunit delta' [K02341; EC 2.7.7.7]
dnaX (R4B61_07175): DNA polymerase III subunit gamma/tau [K02343; EC 2.7.7.7]
ssb (R4B61_00465): single-strand DNA-binding protein [K03111]
ssb (R4B61_02245): single-strand DNA-binding protein [K03111]
